One subsystem of Gut microbiome atlas model msp_0976, a genome-scale metabolic model of unclassified Clostridiales 5 (metagenomic species pangenome msp_0976): 150 reactions.
The model file names no subsystems; reactions are grouped by the subsystem or pathway that their identifiers have in BiGG, VMH, KEGG or MetaCyc, so a group may be only a fragment of its pathway.

1. t_Cl
   Cl- [boundary] ⇌ Cl- [cytosol]

2. t_Sulfate
   Sulfate [boundary] ⇌ Sulfate [cytosol]

3. t_Cu2+
   Cu2+ [boundary] ⇌ Cu2+ [cytosol]

4. t_Mg
   Mg [boundary] ⇌ Mg [cytosol]

5. t_Ca2+
   Ca2+ [boundary] ⇌ Ca2+ [cytosol]

6. t_NH3
   NH3 [boundary] ⇌ NH3 [cytosol]

7. t_H2O
   H2O [boundary] ⇌ H2O [cytosol]

8. t_Biomass
   Biomass [boundary] ⇌ Biomass [cytosol]

9. t_Butyrate
   Butyrate [boundary] ⇌ Butyrate [cytosol]

10. t_D-Lactate
   D-Lactate [boundary] ⇌ D-Lactate [cytosol]

11. t_Ethanol
   Ethanol [boundary] ⇌ Ethanol [cytosol]

12. t_Formate
   Formate [boundary] ⇌ Formate [cytosol]

13. t_H2
   H2 [boundary] ⇌ H2 [cytosol]

14. t_L-Lactate
   L-Lactate [boundary] ⇌ L-Lactate [cytosol]

15. t_Nitrite
   Nitrite [boundary] ⇌ Nitrite [cytosol]

16. t_Phosphate
   Phosphate [boundary] ⇌ Phosphate [cytosol]

17. t_Propionate
   Propionate [boundary] ⇌ Propionate [cytosol]

18. t_O2
   O2 [boundary] ⇌ O2 [cytosol]

19. t_D-Glucose
   D-Glucose [boundary] ⇌ D-Glucose [cytosol]

20. t_CO2
   CO2 [boundary] ⇌ CO2 [cytosol]

21. t_Acetate
   Acetate [boundary] ⇌ Acetate [cytosol]

22. t_Succinate
   Succinate [boundary] ⇌ Succinate [cytosol]

23. t_H2S
   H2S [boundary] ⇌ H2S [cytosol]

24. t_Fe2
   Fe2+ [boundary] ⇌ Fe2+ [cytosol]

25. t_fe3
   fe3 [boundary] ⇌ fe3 [cytosol]

26. t_Acetaldehyde
   Acetaldehyde [boundary] ⇌ Acetaldehyde [cytosol]

27. t_Adenosine
   Adenosine [boundary] ⇌ Adenosine [cytosol]

28. t_AMP
   AMP [boundary] ⇌ AMP [cytosol]

29. t_Amylotriose
   Amylotriose [boundary] ⇌ Amylotriose [cytosol]

30. t_BIOT
   BIOT [boundary] ⇌ BIOT [cytosol]

31. t_Choline
   Choline [boundary] ⇌ Choline [cytosol]

32. t_Cytidine
   Cytidine [boundary] ⇌ Cytidine [cytosol]

33. t_Cytosine
   Cytosine [boundary] ⇌ Cytosine [cytosol]

34. t_DAlanine
   D-Alanine [boundary] ⇌ D-Alanine [cytosol]

35. t_Deoxyadenosine
   Deoxyadenosine [boundary] ⇌ Deoxyadenosine [cytosol]

36. t_Deoxycytidine
   Deoxycytidine [boundary] ⇌ Deoxycytidine [cytosol]

37. t_Deoxyguanosine
   Deoxyguanosine [boundary] ⇌ Deoxyguanosine [cytosol]

38. t_Deoxyinosine
   Deoxyinosine [boundary] ⇌ Deoxyinosine [cytosol]

39. t_Deoxyuridine
   Deoxyuridine [boundary] ⇌ Deoxyuridine [cytosol]

40. t_DRibose
   D-Ribose [boundary] ⇌ D-Ribose [cytosol]

41. t_Glycerol
   Glycerol [boundary] ⇌ Glycerol [cytosol]

42. t_GSH
   GSH [boundary] ⇌ GSH [cytosol]

43. t_Guanine
   Guanine [boundary] ⇌ Guanine [cytosol]

44. t_H2S2O3
   H2S2O3 [boundary] ⇌ H2S2O3 [cytosol]

45. t_Heme
   Heme [boundary] ⇌ Heme [cytosol]

46. t_Homocysteine
   Homocysteine [boundary] ⇌ Homocysteine [cytosol]

47. t_HYXN
   HYXN [boundary] ⇌ HYXN [cytosol]

48. t_Inosine
   Inosine [boundary] ⇌ Inosine [cytosol]

49. t_LACT
   LACT [boundary] ⇌ LACT [cytosol]

50. t_LAlanine
   L-Alanine [boundary] ⇌ L-Alanine [cytosol]

51. t_LArabinose
   L-Arabinose [boundary] ⇌ L-Arabinose [cytosol]

52. t_LArginine
   L-Arginine [boundary] ⇌ L-Arginine [cytosol]

53. t_LAsparagine
   L-Asparagine [boundary] ⇌ L-Asparagine [cytosol]

54. t_LAspartate
   L-Aspartate [boundary] ⇌ L-Aspartate [cytosol]

55. t_LCysteine
   L-Cysteine [boundary] ⇌ L-Cysteine [cytosol]

56. t_LGlutamate
   L-Glutamate [boundary] ⇌ L-Glutamate [cytosol]

57. t_LGlutamine
   L-Glutamine [boundary] ⇌ L-Glutamine [cytosol]

58. t_LHistidine
   L-Histidine [boundary] ⇌ L-Histidine [cytosol]

59. t_LInositol
   L-Inositol [boundary] ⇌ L-Inositol [cytosol]

60. t_LIsoleucine
   L-Isoleucine [boundary] ⇌ L-Isoleucine [cytosol]

61. t_LLeucine
   L-Leucine [boundary] ⇌ L-Leucine [cytosol]

62. t_LLysine
   L-Lysine [boundary] ⇌ L-Lysine [cytosol]

63. t_LMethionine
   L-Methionine [boundary] ⇌ L-Methionine [cytosol]

64. t_LPhenylalanine
   L-Phenylalanine [boundary] ⇌ L-Phenylalanine [cytosol]

65. t_LThreonine
   L-Threonine [boundary] ⇌ L-Threonine [cytosol]

66. t_LTryptophan
   L-Tryptophan [boundary] ⇌ L-Tryptophan [cytosol]

67. t_LTyrosine
   L-Tyrosine [boundary] ⇌ L-Tyrosine [cytosol]

68. t_LValine
   L-Valine [boundary] ⇌ L-Valine [cytosol]

69. t_Maltose
   Maltose [boundary] ⇌ Maltose [cytosol]

70. t_Niacin
   Niacin [boundary] ⇌ Niacin [cytosol]

71. t_Ornithine
   Ornithine [boundary] ⇌ Ornithine [cytosol]

72. t_PPi
   PPi [boundary] ⇌ PPi [cytosol]

73. t_Pyridoxol
   Pyridoxol [boundary] ⇌ Pyridoxol [cytosol]

74. t_XAN
   XAN [boundary] ⇌ XAN [cytosol]

75. t_5Deoxyadenosine
   5'-Deoxyadenosine [boundary] ⇌ 5'-Deoxyadenosine [cytosol]

76. t_Acetoacetate
   Acetoacetate [boundary] ⇌ Acetoacetate [cytosol]

77. t_Citrate
   Citrate [boundary] ⇌ Citrate [cytosol]

78. t_CysGly
   Cys-Gly [boundary] ⇌ Cys-Gly [cytosol]

79. t_Dulcose
   Dulcose [boundary] ⇌ Dulcose [cytosol]

80. t_Glycine
   Glycine [boundary] ⇌ Glycine [cytosol]

81. t_Glycolaldehyde
   Glycolaldehyde [boundary] ⇌ Glycolaldehyde [cytosol]

82. t_LProline
   L-Proline [boundary] ⇌ L-Proline [cytosol]

83. t_Maltohexaose
   Maltohexaose [boundary] ⇌ Maltohexaose [cytosol]

84. t_Methanol
   Methanol [boundary] ⇌ Methanol [cytosol]

85. t_NAcetylDglucosamine
   N-Acetyl-D-glucosamine [boundary] ⇌ N-Acetyl-D-glucosamine [cytosol]

86. t_PM
   PM [boundary] ⇌ PM [cytosol]

87. t_Putrescine
   Putrescine [boundary] ⇌ Putrescine [cytosol]

88. t_Pyridoxal
   Pyridoxal [boundary] ⇌ Pyridoxal [cytosol]

89. t_Riboflavin
   Riboflavin [boundary] ⇌ Riboflavin [cytosol]

90. t_Sorbitol
   Sorbitol [boundary] ⇌ Sorbitol [cytosol]

91. t_Spermidine
   Spermidine [boundary] ⇌ Spermidine [cytosol]

92. t_Sucrose
   Sucrose [boundary] ⇌ Sucrose [cytosol]

93. t_Taurine
   Taurine [boundary] ⇌ Taurine [cytosol]

94. t_Thiamin
   Thiamin [boundary] ⇌ Thiamin [cytosol]

95. t_Thymidine
   Thymidine [boundary] ⇌ Thymidine [cytosol]

96. t_TRHL
   TRHL [boundary] ⇌ TRHL [cytosol]

97. t_Uracil
   Uracil [boundary] ⇌ Uracil [cytosol]

98. t_Uridine
   Uridine [boundary] ⇌ Uridine [cytosol]

99. t_Mn2+
   Mn2+ [boundary] ⇌ Mn2+ [cytosol]

100. t_Formaldehyde
   Formaldehyde [boundary] ⇌ Formaldehyde [cytosol]

101. t_Fumarate
   Fumarate [boundary] ⇌ Fumarate [cytosol]

102. t_Oxidized glutathione
   Oxidized glutathione [boundary] ⇌ Oxidized glutathione [cytosol]

103. t_Adenine
   Adenine [boundary] ⇌ Adenine [cytosol]

104. t_Nicotinamide
   Nicotinamide [boundary] ⇌ Nicotinamide [cytosol]

105. t_4-Hydroxybenzoate
   4-Hydroxybenzoate [boundary] ⇌ 4-Hydroxybenzoate [cytosol]

106. t_Co2+
   Co2+ [boundary] ⇌ Co2+ [cytosol]

107. t_D-Arabinose
   D-Arabinose [boundary] ⇌ D-Arabinose [cytosol]

108. t_D-Glutamate
   D-Glutamate [boundary] ⇌ D-Glutamate [cytosol]

109. t_Nitrate
   Nitrate [boundary] ⇌ Nitrate [cytosol]

110. t_Chorismate
   Chorismate [boundary] ⇌ Chorismate [cytosol]

111. t_Folate
   Folate [boundary] ⇌ Folate [cytosol]

112. t_N-Acetyl-D-mannosamine
   N-Acetyl-D-mannosamine [boundary] ⇌ N-Acetyl-D-mannosamine [cytosol]

113. t_Siroheme
   Siroheme [boundary] ⇌ Siroheme [cytosol]

114. t_Menaquinone 7
   Menaquinone 7 [boundary] ⇌ Menaquinone 7 [cytosol]

115. NADH dehydrogenase (menaquinone-7 & 4 protons), EC 1.6.5.3
   NADH [cytosol] + 5 H+ [cytosol] + Menaquinone 7 [cytosol] → NAD [cytosol] + mql7 [cytosol] + 4 H+ [extracellularC]

116. NADH dehydrogenase (Menaquinone 7 & 2 protons)
   NADH [cytosol] + 3 H+ [cytosol] + Menaquinone 7 [cytosol] → NAD [cytosol] + mql7 [cytosol] + 2 H+ [extracellularC]

117. t_2-Demethylmenaquinone 8
   2-Demethylmenaquinone 8 [boundary] ⇌ 2-Demethylmenaquinone 8 [cytosol]

118. NADH dehydrogenase (demethylmenaquinone-8 & 3 protons) (periplasm), EC 1.6.5.3
   NADH [cytosol] + 2-Demethylmenaquinone 8 [cytosol] + H+ [extracellularC] → NAD [cytosol] + 2-Demethylmenaquinol 8 [cytosol]

119. NADH dehydrogenase (demethylmenaquinone-8 & 2.8 protons), EC 1.6.5.3
   NADH [cytosol] + 3.8 H+ [cytosol] + 2-Demethylmenaquinone 8 [cytosol] → NAD [cytosol] + 2-Demethylmenaquinol 8 [cytosol] + 2.8 H+ [extracellularC]

120. t_Menaquinone 8
   Menaquinone 8 [boundary] ⇌ Menaquinone 8 [cytosol]

121. NADH dehydrogenase (menaquinone-8 & 3 protons) (periplasm), EC 1.6.5.3
   NADH [cytosol] + 4 H+ [cytosol] + Menaquinone 8 [cytosol] → NAD [cytosol] + Menaquinol 8 [cytosol] + 3 H+ [extracellularC]

122. NADH dehydrogenase (menaquinone-8 & 2 protons), EC 1.6.5.3
   NADH [cytosol] + 3 H+ [cytosol] + Menaquinone 8 [cytosol] → NAD [cytosol] + Menaquinol 8 [cytosol] + 2 H+ [extracellularC]

123. t_Ubiquinone-8
   Ubiquinone-8 [boundary] ⇌ Ubiquinone-8 [cytosol]

124. t_2-Oxobutyrate
   2-Oxobutyrate [boundary] ⇌ 2-Oxobutyrate [cytosol]

125. t_3MOP
   3MOP [boundary] ⇌ 3MOP [cytosol]

126. t_Neu5Ac
   Neu5Ac [boundary] ⇌ Neu5Ac [cytosol]

127. t_Glycerol-3-phosphate
   Glycerol-3-phosphate [boundary] ⇌ Glycerol-3-phosphate [cytosol]

128. t_H+
   H+ [boundary] ⇌ H+ [cytosol]

129. t_indol
   indol [boundary] ⇌ indol [cytosol]

130. t_Nicotinamide ribonucleotide
   Nicotinamide ribonucleotide [boundary] ⇌ Nicotinamide ribonucleotide [cytosol]

131. t_PAN
   PAN [boundary] ⇌ PAN [cytosol]

132. t_Pyridoxal phosphate
   Pyridoxal phosphate [boundary] ⇌ Pyridoxal phosphate [cytosol]

133. t_Zn2+
   Zn2+ [boundary] ⇌ Zn2+ [cytosol]

134. t_1,2-Diacyl-sn-glycerol dioctadecanoyl
   1,2-Diacyl-sn-glycerol dioctadecanoyl [boundary] ⇌ 1,2-Diacyl-sn-glycerol dioctadecanoyl [cytosol]

135. t_meso-2,6-Diaminopimelate
   meso-2,6-Diaminopimelate [boundary] ⇌ meso-2,6-Diaminopimelate [cytosol]

136. t_L-Serine
   L-Serine [boundary] ⇌ L-Serine [cytosol]

137. t_D-Fructose
   D-Fructose [boundary] ⇌ D-Fructose [cytosol]

138. t_beta D-Galactose
   beta D-Galactose [boundary] ⇌ beta D-Galactose [cytosol]

139. t_Starch
   Starch [boundary] ⇌ Starch [cytosol]

140. t_octanoate
   octanoate [boundary] ⇌ octanoate [cytosol]

141. t_Amylose
   Amylose [boundary] ⇌ Amylose [cytosol]

142. t_Isovaleric_acid
   Isovaleric acid [boundary] ⇌ Isovaleric acid [cytosol]

143. t_H2O2
   H2O2 [boundary] ⇌ H2O2 [cytosol]

144. t_Nitric_oxide
   NO [boundary] ⇌ NO [cytosol]

145. NADH dehydrogenase (ubiquinone-8 & 3 protons) (periplasm), EC 1.6.5.3
   NADH [cytosol] + 4 H+ [cytosol] + Ubiquinone-8 [cytosol] → NAD [cytosol] + Ubiquinol-8 [cytosol] + 3 H+ [extracellularC]

146. NADH:ubiquinone oxidoreductase, EC 1.6.5.3, 1.6.99.3
   QH2 [cytosol] → Q [cytosol] + 2 H+ [extracellularC]

147. NADH dehydrogenase (ubiquinone-8 & 4 protons), EC 1.6.5.3
   NADH [cytosol] + 5 H+ [cytosol] + Ubiquinone-8 [cytosol] → NAD [cytosol] + Ubiquinol-8 [cytosol] + 4 H+ [extracellularC]

148. NADH dehydrogenase (methylmenaquinone-7 & 4 protons), EC 1.6.5.3
   NADH [cytosol] + 5 H+ [cytosol] + methylmenaquinone 7 [cytosol] → NAD [cytosol] + methymenaquinol 7 [cytosol] + 4 H+ [extracellularC]

149. NADH dehydrogenase (ubiquinone-8 & 3.5 protons), EC 1.6.5.3
   NADH [cytosol] + 4.5 H+ [cytosol] + Ubiquinone-8 [cytosol] → NAD [cytosol] + Ubiquinol-8 [cytosol] + 3.5 H+ [extracellularC]

150. t_Sulfite
   Sulfite [boundary] ⇌ Sulfite [cytosol]

Subsystem: Transport